# Lipid metabolism > phytosterol biosynthesis > plant sterol pathway > obtusifoliol 14-alpha demethylase

Organism: Triticum aestivum
Source: MapMan bin assignment (PLAZA 5.0)

Genes assigned to this bin (51):
- LOC123119068 (obtusifoliol 14-alpha demethylase-like)
- LOC123040112 (obtusifoliol 14-alpha demethylase-like)
- TraesCS5A03G0011200
- LOC123187057 (obtusifoliol 14-alpha demethylase-like)
- LOC123038761 (obtusifoliol 14-alpha demethylase-like)
- LOC123124059 (obtusifoliol 14-alpha demethylase-like)
- TraesCS2A03G0420400
- LOC123056613 (obtusifoliol 14-alpha demethylase-like)
- TraesCS5D03G0011700
- TraesCS2B03G0105500
- TraesCS7A03G0908700
- LOC123089804 (obtusifoliol 14-alpha demethylase-like)
- LOC123115526 (obtusifoliol 14-alpha demethylase-like)
- LOC123110066 (obtusifoliol 14-alpha demethylase-like)
- LOC123096508 (obtusifoliol 14-alpha demethylase-like)
- LOC123089860 (obtusifoliol 14-alpha demethylase-like)
- LOC123089615 (obtusifoliol 14-alpha demethylase-like)
- LOC123101880 (obtusifoliol 14-alpha demethylase-like)
- LOC123074048 (obtusifoliol 14-alpha demethylase-like)
- LOC123124070 (obtusifoliol 14-alpha demethylase-like)
- LOC123048512 (obtusifoliol 14-alpha demethylase-like)
- TraesCS2D03G0041900
- LOC123064331 (obtusifoliol 14-alpha demethylase-like)
- TraesCS2B03G0104000
- LOC123091557 (obtusifoliol 14-alpha demethylase-like)
- LOC123076015 (obtusifoliol 14-alpha demethylase-like)
- TraesCS1B03G0755300
- LOC123067667 (obtusifoliol 14-alpha demethylase-like)
- LOC123119044 (obtusifoliol 14-alpha demethylase-like)
- LOC123048277 (obtusifoliol 14-alpha demethylase-like)
- LOC123085347 (obtusifoliol 14-alpha demethylase-like)
- LOC123075309 (obtusifoliol 14-alpha demethylase-like)
- TraesCS5A03G1304000
- LOC123100632 (obtusifoliol 14-alpha demethylase-like)
- LOC123089618 (obtusifoliol 14-alpha demethylase-like)
- TraesCS1D03G0626100
- LOC123086443 (obtusifoliol 14-alpha demethylase-like)
- TraesCS4B03G0934300
- LOC123101938 (obtusifoliol 14-alpha demethylase-like)
- LOC123124071 (obtusifoliol 14-alpha demethylase-like)
- LOC123115397 (obtusifoliol 14-alpha demethylase-like)
- LOC123101944 (obtusifoliol 14-alpha demethylase-like)
- LOC123051110 (obtusifoliol 14-alpha demethylase-like)
- LOC123115399 (obtusifoliol 14-alpha demethylase-like)
- LOC123191311 (obtusifoliol 14-alpha demethylase-like)
- LOC123101939 (obtusifoliol 14-alpha demethylase-like)
- LOC123041115 (obtusifoliol 14-alpha demethylase-like)
- LOC123049129 (obtusifoliol 14-alpha demethylase-like)
- LOC123160214 (obtusifoliol 14-alpha demethylase-like)
- TraesCS5A03G0009200
- LOC123184164 (obtusifoliol 14-alpha demethylase-like)

Identifier: 5.5.1.2
Parent bin: Lipid metabolism > phytosterol biosynthesis > plant sterol pathway
